Francisella frigiditurris CA97-1460
===================================

Carbohydrate-active enzymes of this genome, by CAZy family (locus or protein name [GenBank protein]).
Taxonomy ID: 1542390
Lineage: cellular organisms; Bacteria; Pseudomonadati; Pseudomonadota; Gammaproteobacteria; Thiotrichales; Francisellaceae; Francisella
Glycoside Hydrolases (GH) in 17 proteins; GlycosylTransferases (GT) in 17 proteins; Carbohydrate Esterases (CE) in 3 proteins; Auxiliary Activitys (AA) in 1 proteins; Carbohydrate-Binding Modules (CBM) in 8 proteins

GH2 (1): KX01_1827 (fragment) [APC97910.1]
GH3 (2): KX01_1241 [APC96766.1]; KX01_1141 [APC97955.1]
GH18 (1): KX01_1037 [APC96610.1]
GH18+CBM73+CBM5+CBM5 (1): KX01_1483 [APC96502.1]
GH23 (1): KX01_828 [APC96772.1]
GH31 (1): KX01_1376 [APC96580.1]
GH33 (1): KX01_827 [APC97025.1]
GH37 (1): KX01_360 [APC97883.1]
GH73 (1): KX01_1592 [APC96558.1]
GH77 (1): KX01_986 (MalQ) [APC97523.1]
GH102 (1): KX01_1609 [APC97732.1]
GHnc (2): KX01_1668 [APC97292.1]; KX01_1675 [APC97095.1]
GT2 (4): KX01_891 [APC96804.1]; KX01_1754 [APC97762.1]; KX01_709 [APC97633.1]; KX01_1347 [APC96830.1]
GT2+GT2 (1): KX01_419 [APC97391.1]
GT4 (1): KX01_1762 [APC97590.1]
GT5 (1): KX01_984 (GlgA) [APC96306.1]
GT9 (2): KX01_197 (WaaC) [APC96520.1]; KX01_534 (WaaF) [APC97243.1]
GT19 (1): KX01_789 (LpxB) [APC97815.1]
GT28 (1): KX01_1128 (MurG) [APC97709.1]
GT30 (1): KX01_795 [APC96754.1]
GT35 (1): KX01_985 (GlgP) [APC97072.1]
GT39 (1): KX01_422 [APC97618.1]
GT119 (1): KX01_1022 (FtsW) [APC96833.1]
GT121 (1): KX01_418 [APC96731.1]
GTnc (1): KX01_1543 [APC97326.1]
CE9 (1): KX01_1179 (NagA) [APC97114.1]
CE11 (1): KX01_552 (LpxC) [APC97010.1]
CE15 (1): KX01_274 [APC96701.1]
AA10+CBM5+CBM73 (1): KX01_608 [APC97874.1]
CBM5+CBM5 (1): KX01_865 [APC97862.1]
CBM48+GH13 (2): KX01_980 (PulA) [APC97776.1]; KX01_981 (GlgB) [APC96389.1]
CBM73+GH19 (1): KX01_74 [APC97898.1]